Protein modification > targeting peptide maturation > endomembrane system > site-2 protease (S2P)
Setaria italica, MapMan bin assignment (PLAZA 5.0)

Identifier: 18.11.1.3
Parent bin: Protein modification > targeting peptide maturation > endomembrane system

Genes assigned to this bin (1):
- Seita.5G247800
